A KEGG organism pathway
Organism: Acetivibrio clariflavus (Prokaryotes > Bacteria > Clostridia > Acetivibrio)
Projected from a reference pathway through KEGG orthologs, so not all of it need apply to this organism.

[Reactions]
  UDP-glucose => UDP-glucuronate. UDP-glucose + H2O + 2 NAD+ <=> UDP-glucuronate + 2 NADH + 2 H+ (R00286, EC 1.1.1.22). Catalysed by UDPglucose 6-dehydrogenase: Clocl_1015, Clocl_2817.
  L-Ribulose 5-phosphate <=> D-Xylulose 5-phosphate (R05850, EC 5.1.3.4). Catalysed by L-ribulose-5-phosphate 4-epimerase: Clocl_2439.
  D-Glucuronolactone <=> D-Glucarate. D-Glucuronolactone + NAD+ + 2 H2O <=> D-Glucarate + NADH + H+ (R02957, EC 1.2.1.3). Catalysed by aldehyde dehydrogenase (NAD+): Clocl_3758.
  2,5-Dioxopentanoate <=> 2-Oxoglutarate. 2,5-Dioxopentanoate + NADP+ + H2O <=> 2-Oxoglutarate + NADPH + H+ (R00264, EC 1.2.1.3). Catalysed by aldehyde dehydrogenase (NAD+): Clocl_3758.

This pathway is Ascorbate and aldarate metabolism - Acetivibrio clariflavus.
KEGG pathway ccl00053
Class: Metabolism > Carbohydrate metabolism
